Organism: Amycolatopsis alba DSM 44262. Proteins placed by automatic annotation (unreviewed entries).

Member: molybdopterin molybdotransferase (EC 2.10.1.1). Genes: CFP75_26050 (A0A229RK13), CFP75_11760 (A0A229RYX8)
  adenylyl-molybdopterin + molybdate = Mo-molybdopterin + AMP + H(+) [RHEA:35047]
Member: GTP 3',8-cyclase (EC 4.1.99.22). Genes: moaA (CFP75_42080, A0A229R7E5)
  GTP + AH2 + S-adenosyl-L-methionine = (8S)-3',8-cyclo-7,8-dihydroguanosine 5'-triphosphate + 5'-deoxyadenosine + L-methionine + A + H(+) [RHEA:49576]
Member: cyclic pyranopterin monophosphate synthase (EC 4.6.1.17). Genes: moaC (CFP75_42050, A0A229R7F7)
  (8S)-3',8-cyclo-7,8-dihydroguanosine 5'-triphosphate = cyclic pyranopterin phosphate + diphosphate [RHEA:49580]
Other members. Genes: CFP75_42055 (A0A229R7G6)

Pathway: molybdopterin biosynthesis (cofactor biosynthesis) in Amycolatopsis alba DSM 44262.
